Organism: Salibacterium salarium. Proteins placed by automatic annotation (unreviewed entries).

Sub-pathway: NH(3) and pyruvate from L-alanine
Step 1 of 1: alanine dehydrogenase (EC 1.4.1.1). Genes: ald (D7Z54_19520, A0A428MZR0), ald (D7Z54_15400, A0A428N2H5)
  L-alanine + NAD(+) + H2O = pyruvate + NH4(+) + NADH + H(+) [RHEA:18405]

Pathway: L-alanine degradation via dehydrogenase pathway (amino-acid degradation) in Salibacterium salarium.
